Organism: Oceanobacillus profundus. Proteins placed by automatic annotation (unreviewed entries).

Sub-pathway: L-valine from pyruvate
Step 1 of 4: acetolactate synthase (EC 2.2.1.6). Genes: ilvB (D1B32_16080, A0A417YDB1), D1B32_16085 (A0A417YDD9)
  2 pyruvate + H(+) = (2S)-2-acetolactate + CO2 [RHEA:25249]
Step 2 of 4: ketol-acid reductoisomerase (NADP(+)) (EC 1.1.1.86); ketol-acid reductoisomerase [NAD(P)(+)] (EC 1.1.1.383). Genes: ilvC (D1B32_16090, A0A417YDC6)
  (2R)-2,3-dihydroxy-3-methylbutanoate + NADP(+) = (2S)-2-acetolactate + NADPH + H(+) [RHEA:22068]
  (2R,3R)-2,3-dihydroxy-3-methylpentanoate + NADP(+) = (S)-2-ethyl-2-hydroxy-3-oxobutanoate + NADPH + H(+) [RHEA:13493]
Step 3 of 4: dihydroxy-acid dehydratase (EC 4.2.1.9). Genes: ilvD (D1B32_16075, A0A417YDC1), ilvD (D1B32_04095, A0A417YM22)
  (2R,3R)-2,3-dihydroxy-3-methylpentanoate = (S)-3-methyl-2-oxopentanoate + H2O [RHEA:27694]
  (2R)-2,3-dihydroxy-3-methylbutanoate = 3-methyl-2-oxobutanoate + H2O [RHEA:24809]
Step 4 of 4: branched-chain-amino-acid transaminase (EC 2.6.1.42). Genes: D1B32_16055 (A0A417YDC0)
  L-isoleucine + 2-oxoglutarate = (S)-3-methyl-2-oxopentanoate + L-glutamate [RHEA:24801]
  L-valine + 2-oxoglutarate = 3-methyl-2-oxobutanoate + L-glutamate [RHEA:24813]
  L-leucine + 2-oxoglutarate = 4-methyl-2-oxopentanoate + L-glutamate [RHEA:18321]

Pathway: L-valine biosynthesis (amino-acid biosynthesis) in Oceanobacillus profundus.
